A KEGG organism pathway
Organism: Halobacteriovorax marinus (Prokaryotes > Bacteria > Bdellovibrionota > Halobacteriovorax)
Projected from a reference pathway through KEGG orthologs, so not all of it need apply to this organism.

## Reaction sequence 1 (genes listed for only part of it)
1. Acetyl-CoA + Oxaloacetate <=> Citrate. Citrate + CoA <=> Acetyl-CoA + H2O + Oxaloacetate (R00351, EC 2.3.3.1). Catalysed by citrate synthase: gltA (BMS_1018).
2. Citrate <=> cis-Aconitate. Citrate <=> cis-Aconitate + H2O (R01325, EC 4.2.1.3). Catalysed by aconitate hydratase: acnA (BMS_2422).
3. cis-Aconitate <=> Isocitrate. Isocitrate <=> cis-Aconitate + H2O (R01900, EC 4.2.1.3). Catalysed by aconitate hydratase: acnA.
4. Isocitrate => Glyoxylate. Reaction R00479. No gene is listed for this step.
5. Acetyl-CoA + Glyoxylate => (S)-Malate. Reaction R00472 or R00473 then R10612. No gene is listed for this step.
6. (S)-Malate <=> Oxaloacetate. (S)-Malate + NAD+ <=> Oxaloacetate + NADH + H+ (R00342, EC 1.1.1.37). Catalysed by malate dehydrogenase: mdh (BMS_1465).

## Reaction sequence 2
1. Propanoyl-CoA => (S)-Methylmalonyl-CoA. ATP + Propanoyl-CoA + HCO3- <=> ADP + Orthophosphate + (S)-Methylmalonyl-CoA (R01859, EC 6.4.1.3). Catalysed by propionyl-CoA carboxylase beta subunit: BMS_3270.
2. (S)-Methylmalonyl-CoA => (R)-Methylmalonyl-CoA. (R)-Methylmalonyl-CoA <=> (S)-Methylmalonyl-CoA (R02765, EC 5.1.99.1). Catalysed by methylmalonyl-CoA/ethylmalonyl-CoA epimerase: BMS_1283.
3. (R)-Methylmalonyl-CoA <=> Succinyl-CoA (R00833, EC 5.4.99.2). Catalysed by methylmalonyl-CoA mutase: mutB (BMS_3249).

## Further reactions
* Acetyl-CoA => Acetoacetyl-CoA. 2 Acetyl-CoA <=> CoA + Acetoacetyl-CoA (R00238, EC 2.3.1.16, 2.3.1.9). Catalysed by acetyl-CoA C-acetyltransferase: BMS_1367, BMS_1822, BMS_2765.
* (2S)-Ethylmalonyl-CoA <=> (2R)-Ethylmalonyl-CoA (R09979, EC 5.1.99.1). Catalysed by methylmalonyl-CoA/ethylmalonyl-CoA epimerase: BMS_1283.
* 2-Phosphoglycolate => Glycolate. 2-Phosphoglycolate + H2O <=> Glycolate + Orthophosphate (R01334, EC 3.1.3.18). Catalysed by phosphoglycolate phosphatase: BMS_2156.
* Glycolate + Oxygen <=> Glyoxylate + Hydrogen peroxide (R00475, EC 1.1.3.15). Catalysed by glycolate dehydrogenase FAD-linked subunit: BMS_0651.
* Hydrogen peroxide => Oxygen. 2 Hydrogen peroxide <=> Oxygen + 2 H2O (R00009, EC 1.11.1.6). Catalysed by catalase: katB (BMS_0880).
* Glycine => L-Serine. 5,10-Methylenetetrahydrofolate + Glycine + H2O <=> Tetrahydrofolate + L-Serine (R00945, EC 2.1.2.1). Catalysed by glycine hydroxymethyltransferase: glyA (BMS_2795).
* Hydroxypyruvate => D-Glycerate. D-Glycerate + NAD+ <=> Hydroxypyruvate + NADH + H+ (R01388, EC 1.1.1.26). Catalysed by glyoxylate reductase: BMS_1768.
* Glycine => Ammonia. Glycine + Tetrahydrofolate + NAD+ <=> 5,10-Methylenetetrahydrofolate + Ammonia + CO2 + NADH + H+ (R01221, EC 1.4.1.27). Catalysed by glycine cleavage system P protein (glycine dehydrogenase): gcvP (BMS_1843); dihydrolipoyl dehydrogenase: BMS_0671, lpdA (BMS_2256); glycine cleavage system T protein (aminomethyltransferase): gcvT (BMS_3344); glycine cleavage system H protein: gcvH (BMS_3345).
* Glycolate => Glyoxylate. Glycolate + Acceptor <=> Glyoxylate + Reduced acceptor (R00476, EC 1.1.99.14). Catalysed by glycolate dehydrogenase FAD-linked subunit: BMS_0651.
* Glycolate <=> Glyoxylate. Glycolate + NAD+ <=> Glyoxylate + NADH + H+ (R00717, EC 1.1.1.26). Catalysed by glyoxylate reductase: BMS_1768.
* L-Glutamate => L-Glutamine. ATP + L-Glutamate + Ammonia <=> ADP + Orthophosphate + L-Glutamine (R00253, EC 6.3.1.2). Catalysed by glutamine synthetase: glnA (BMS_2227).
* Acetate => Acetyl-CoA. ATP + Acetate + CoA <=> AMP + Diphosphate + Acetyl-CoA (R00235, EC 6.2.1.1). Catalysed by acetyl-CoA synthetase: acs (BMS_0987).

This pathway is Glyoxylate and dicarboxylate metabolism - Halobacteriovorax marinus.
KEGG pathway bmx00630
Class: Metabolism > Carbohydrate metabolism

## Modules complete in this genome
* Glycine cleavage system (M00621)
